Organism: Ophiostoma piceae UAMH 11346. Proteins placed by automatic annotation (unreviewed entries).

Sub-pathway: acetoacetate from (S)-3-hydroxy-3-methylglutaryl-CoA
Step 1 of 1: hydroxymethylglutaryl-CoA lyase (EC 4.1.3.4). Genes: F503_00382 (S3D2Z4)
  (3S)-3-hydroxy-3-methylglutaryl-CoA = acetoacetate + acetyl-CoA [RHEA:24404]

Pathway: (S)-3-hydroxy-3-methylglutaryl-CoA degradation (metabolic intermediate metabolism) in Ophiostoma piceae UAMH 11346.
